Carbohydrate metabolism > nucleotide sugar biosynthesis > GDP-D-mannose biosynthesis
Tarenaya hassleriana, MapMan bin assignment (PLAZA 5.0)

Identifier: 3.13.1
Parent bin: Carbohydrate metabolism > nucleotide sugar biosynthesis
Child terms with annotated genes: Carbohydrate metabolism > nucleotide sugar biosynthesis > GDP-D-mannose biosynthesis > GDP-D-mannose pyrophosphorylase (VTC1) (3); Carbohydrate metabolism > nucleotide sugar biosynthesis > GDP-D-mannose biosynthesis > GDP-D-mannose pyrophosphorylase activator (KONJAC) (1); Carbohydrate metabolism > nucleotide sugar biosynthesis > GDP-D-mannose biosynthesis > GDP-D-mannose pyrophosphohydrolase (NUDT9) (1)

Carbohydrate metabolism > nucleotide sugar biosynthesis > GDP-D-mannose biosynthesis > GDP-D-mannose pyrophosphorylase (VTC1) (3):
THA.LOC104806548 THA.LOC104810049 THA.LOC104824291

Carbohydrate metabolism > nucleotide sugar biosynthesis > GDP-D-mannose biosynthesis > GDP-D-mannose pyrophosphorylase activator (KONJAC) (1):
THA.LOC104805421

Carbohydrate metabolism > nucleotide sugar biosynthesis > GDP-D-mannose biosynthesis > GDP-D-mannose pyrophosphohydrolase (NUDT9) (1):
- THA.LOC104814870
